(R)-noradrenaline biosynthesis in Cochlearius cochlearius

Class: Catecholamine biosynthesis. Proteins placed by automatic annotation (unreviewed entries).

Sub-pathway: (R)-noradrenaline from dopamine
Step 1 of 1: dopamine beta-monooxygenase (EC 1.14.17.1). Genes: Dbh (COCCOC_R09081, A0A7K8P5Z6)
  dopamine + 2 L-ascorbate + O2 = (R)-noradrenaline + 2 monodehydro-L-ascorbate radical + H2O [RHEA:19117]
